Ubiquinone biosynthesis in Bartonella australis AUST/NH1

Class: Cofactor biosynthesis. Proteins placed by automatic annotation (unreviewed entries).

Member: 4-hydroxybenzoate polyprenyltransferase (EC 2.5.1.39). Genes: ubiA (BAnh1_03540, M1NXN2)
  all-trans-octaprenyl diphosphate + 4-hydroxybenzoate = 4-hydroxy-3-(all-trans-octaprenyl)benzoate + diphosphate [RHEA:27782]
Member: 2-methoxy-6-polyprenyl-1,4-benzoquinol methylase (EC 2.1.1.201); demethylmenaquinone methyltransferase (EC 2.1.1.163). Genes: ubiE (BAnh1_00350, M1NRG4)
  a 2-methoxy-6-(all-trans-polyprenyl)benzene-1,4-diol + S-adenosyl-L-methionine = a 5-methoxy-2-methyl-3-(all-trans-polyprenyl)benzene-1,4-diol + S-adenosyl-L-homocysteine + H(+) [RHEA:28286]
  a 2-demethylmenaquinol + S-adenosyl-L-methionine = a menaquinol + S-adenosyl-L-homocysteine + H(+) [RHEA:42640]
Member: 3-demethylubiquinol 3-O-methyltransferase (EC 2.1.1.64); 2-polyprenyl-6-hydroxyphenol methylase (EC 2.1.1.222). Genes: ubiG (BAnh1_03310, M1N2S2)
  a 3-demethylubiquinol + S-adenosyl-L-methionine = a ubiquinol + S-adenosyl-L-homocysteine + H(+) [RHEA:44380]
  a 3-(all-trans-polyprenyl)benzene-1,2-diol + S-adenosyl-L-methionine = a 2-methoxy-6-(all-trans-polyprenyl)phenol + S-adenosyl-L-homocysteine + H(+) [RHEA:31411]
Other members. Genes: aarF (BAnh1_00340, M1NWR2), BAnh1_11950 (M1P098), ubiH (BAnh1_06520, M1PD68)
